Ectoine biosynthesis in Methanobacterium formicicum

Class: Amine and polyamine biosynthesis. Proteins placed by automatic annotation (unreviewed entries).

Sub-pathway: L-ectoine from L-aspartate 4-semialdehyde
Step 2 of 3: diaminobutyrate acetyltransferase (EC 2.3.1.178). Genes: MB9_2239 (A0A090I5X2)
  L-2,4-diaminobutanoate + acetyl-CoA = (2S)-4-acetamido-2-aminobutanoate + CoA + H(+) [RHEA:16901]
Step 3 of 3: ectoine synthase (EC 4.2.1.108). Genes: ectC (MB9_2241, A0A089ZFV4)
  (2S)-4-acetamido-2-aminobutanoate = L-ectoine + H2O [RHEA:17281]
